O-Antigen nucleotide sugar biosynthesis - Aerococcus urinaehominis
KEGG pathway auh00541
Organism: Aerococcus urinaehominis (Prokaryotes > Bacteria > Bacilli > Aerococcus)
Genes are placed on KEGG's reference pathway by orthology. The organism may not use every step.
Class: Metabolism > Glycan biosynthesis and metabolism

The O-antigen is a repetitive glycan polymer with a repeat unit of two to six sugar residues, and comprises the outermost and immunogenic domain of the lipopolysaccharide (map00540). Most of the sugar residues are derived from nucleotide sugars and the genes for their biosynthesis seem to be well conserved among Gram-negative bacterial species. They include UDP-sugars synthesized from Glc-1P via UDP-Glc or from GlcNAc-1P via UDP-GlcNAc, GDP-sugars synthesized from Fru-6P via GDP-Man, and dTDP-sugars and CDP-sugars synthesized from Glc-1P via dTDP-Glc and CDP-Glc, respectively. CMP-sugars are also synthesized from UDP-GlcNAc. The O-antigen nucleotide sugar biosynthesis genes often form gene clusters with glycosyltransferase genes and other processing genes such as for translocation and polymerization.

CMP-Neu5Ac biosynthesis, bacteria, UDP-GlcNAc => CMP-Neu5Ac (module M00922, complete in this genome):
(1) UDP-N-acetyl-alpha-D-glucosamine => N-Acetyl-D-mannosamine. UDP-N-acetyl-alpha-D-glucosamine + H2O <=> N-Acetyl-D-mannosamine + UDP (R00414, EC 3.2.1.183). Catalysed by UDP-N-acetylglucosamine 2-epimerase (hydrolysing): AWM75_07810.
(2) N-Acetyl-D-mannosamine => N-Acetylneuraminate. N-Acetylneuraminate + Orthophosphate <=> N-Acetyl-D-mannosamine + Phosphoenolpyruvate + H2O (R01804, EC 2.5.1.56). Catalysed by N-acetylneuraminate synthase: AWM75_07800.
(3) N-Acetylneuraminate <=> CMP-N-acetylneuraminate. CTP + N-Acetylneuraminate <=> Diphosphate + CMP-N-acetylneuraminate (R01117, EC 2.7.7.43). Catalysed by N-acylneuraminate cytidylyltransferase: AWM75_07805.

UDP-GalNAcA biosynthesis, UDP-GlcNAc => UDP-GalNAcA (module M01036, partly present):
(1) UDP-N-acetyl-alpha-D-glucosamine => UDP-N-acetyl-2-amino-2-deoxy-D-glucuronate. UDP-N-acetyl-alpha-D-glucosamine + 2 NAD+ + H2O <=> UDP-N-acetyl-2-amino-2-deoxy-D-glucuronate + 2 NADH + 2 H+ (R00421, EC 1.1.1.136). Catalysed by UDP-N-acetyl-D-glucosamine/UDP-N-acetyl-D-galactosamine dehydrogenase: AWM75_05945.
(2) UDP-N-acetyl-2-amino-2-deoxy-D-glucuronate <=> UDP-N-acetyl-D-galactosaminuronic acid. Reaction R08706. No gene is listed for this step.
(3) From the substrate of step 1: UDP-N-acetyl-alpha-D-glucosamine => UDP-N-acetyl-D-galactosamine. Reaction R00418. No gene is listed for this step.
(4) UDP-N-acetyl-D-galactosamine => UDP-N-acetyl-D-galactosaminuronic acid. UDP-N-acetyl-D-galactosamine + 2 NAD+ + H2O <=> UDP-N-acetyl-D-galactosaminuronic acid + 2 NADH + 2 H+ (R06894, EC 1.1.1.-). Catalysed by UDP-N-acetyl-D-glucosamine/UDP-N-acetyl-D-galactosamine dehydrogenase: AWM75_05945.

Further reactions:
UDP-N-acetyl-alpha-D-glucosamine => UDP-2-acetamido-4-dehydro-2,6-dideoxyglucose. UDP-N-acetyl-alpha-D-glucosamine <=> UDP-2-acetamido-4-dehydro-2,6-dideoxyglucose + H2O (R10266, EC 4.2.1.135). Catalysed by UDP-N-acetylglucosamine 4,6-dehydratase: AWM75_03215.
UDP-glucose => UDP-glucuronate. UDP-glucose + H2O + 2 NAD+ <=> UDP-glucuronate + 2 NADH + 2 H+ (R00286, EC 1.1.1.22). Catalysed by UDPglucose 6-dehydrogenase: AWM75_03200.
N-Acetyl-D-mannosamine 6-phosphate <=> N-Acetylneuraminate 9-phosphate. N-Acetylneuraminate 9-phosphate + Orthophosphate <=> N-Acetyl-D-mannosamine 6-phosphate + Phosphoenolpyruvate + H2O (R04435, EC 2.5.1.56). Catalysed by N-acetylneuraminate synthase: AWM75_07800.
D-Glucose 1-phosphate => dTDP-glucose. dTTP + D-Glucose 1-phosphate <=> Diphosphate + dTDP-glucose (R02328, EC 2.7.7.24). Catalysed by glucose-1-phosphate thymidylyltransferase: AWM75_03190.
UDP-N-acetyl-alpha-D-glucosamine <=> UDP-N-acetyl-D-mannosamine (R00420, EC 5.1.3.14). Catalysed by UDP-N-acetylglucosamine 2-epimerase (non-hydrolysing): AWM75_07815.
N-Glycoloyl-neuraminate <=> CMP-N-glycoloylneuraminate. CTP + N-Glycoloyl-neuraminate <=> Diphosphate + CMP-N-glycoloylneuraminate (R04215, EC 2.7.7.43). Catalysed by N-acylneuraminate cytidylyltransferase: AWM75_07805.
D-Glucose 1-phosphate <=> UDP-glucose. UTP + D-Glucose 1-phosphate <=> Diphosphate + UDP-glucose (R00289, EC 2.7.7.9). Catalysed by UTP--glucose-1-phosphate uridylyltransferase: AWM75_05240, AWM75_06195.
N-Acetyl-alpha-D-glucosamine 1-phosphate => UDP-N-acetyl-alpha-D-glucosamine. UTP + N-Acetyl-alpha-D-glucosamine 1-phosphate <=> Diphosphate + UDP-N-acetyl-alpha-D-glucosamine (R00416, EC 2.7.7.23). Catalysed by bifunctional UDP-N-acetylglucosamine pyrophosphorylase / glucosamine-1-phosphate N-acetyltransferase: AWM75_03780.

Compounds on the reference map, across all species:
UDP-glucose; UDP-N-acetyl-alpha-D-glucosamine; UDP-alpha-D-galactose; D-Fructose 6-phosphate; GDP-mannose; D-Glucose 1-phosphate; CMP-N-acetylneuraminate; UDP-glucuronate; UDP-N-acetyl-D-galactosamine; N-Acetylneuraminate; D-Mannose 6-phosphate; GDP-L-fucose; CDP-glucose; UDP-D-galacturonate; D-Mannose 1-phosphate; N-Acetyl-D-mannosamine; dTDP-4-dehydro-beta-L-rhamnose; dTDP-glucose; UDP-N-acetyl-D-mannosamine; CDP-4-dehydro-6-deoxy-D-glucose; GDP-4-dehydro-6-deoxy-D-mannose; CDP-abequose; UDP-L-iduronate; GDP-6-deoxy-D-talose; GDP-6-deoxy-D-mannose; dTDP-6-deoxy-beta-L-talose; dTDP-L-rhamnose; CDP-3,6-dideoxy-D-glucose; CDP-3,6-dideoxy-D-mannose; UDP-alpha-D-galactofuranose; dTDP-4-amino-4,6-dideoxy-D-glucose; CDP-4-dehydro-3,6-dideoxy-D-glucose; dTDP-4-amino-4,6-dideoxy-D-galactose; N-Acetyl-alpha-D-glucosamine 1-phosphate; UDP-N-acetyl-2-amino-2-deoxy-D-glucuronate; UDP-2-acetamido-4-dehydro-2,6-dideoxyglucose; UDP-2-acetamido-4-amino-2,4,6-trideoxy-alpha-D-glucose; dTDP-4-acetamido-4,6-dideoxy-D-glucose; UDP-N-acetyl-D-mannosaminouronate; dTDP-D-fucose; dTDP-4-oxo-6-deoxy-D-glucose; dTDP-3-oxo-6-deoxy-D-glucose; dTDP-3-amino-3,6-dideoxy-D-glucose; UDP-N-acetyl-D-galactosaminuronic acid; CDP-4-dehydro-3,6-dideoxy-D-glucose epimer; CDP-ascarylose; UDP-2,3-diacetamido-2,3-dideoxy-alpha-D-glucuronate; UDP-2,3-diacetamido-2,3-dideoxy-alpha-D-mannuronate; UDP-2-acetamido-2,6-dideoxy-beta-L-arabino-hexos-4-ulose; dTDP-3-amino-3,6-dideoxy-alpha-D-galactopyranose; dTDP-3-dehydro-6-deoxy-alpha-D-galactopyranose; UDP-4-amino-4,6-dideoxy-N-acetyl-beta-L-altrosamine; UDP-2,4-bis(acetamido)-2,4,6-trideoxy-beta-L-altropyranose; 2,4-Bis(acetamido)-2,4,6-trideoxy-beta-L-altropyranose; Pseudaminic acid; CMP-pseudaminic acid; dTDP-3-acetamido-3,6-dideoxy-alpha-D-galactopyranose; UDP-2-acetamido-3-amino-2,3-dideoxy-alpha-D-glucuronate; UDP-2-acetamido-2-deoxy-alpha-D-ribo-hex-3-uluronate; dTDP-4-acetamido-4,6-dideoxy-alpha-D-galactose; GDP-4-dehydro-3,6-dideoxy-alpha-D-mannose; GDP-beta-L-colitose; GDP-4-amino-4,6-dideoxy-alpha-D-mannose; GDP-4-acetamido-4,6-dideoxy-alpha-D-mannose; dTDP-alpha-D-fucofuranose; UDP-2-acetamido-2,6-dideoxy-beta-L-talose; UDP-2-acetamido-2,6-dideoxy-beta-L-lyxo-4-hexulose; UDP-N-acetyl-beta-L-fucosamine; UDP-2-acetamido-2-deoxy-alpha-D-galacturonamide; UDP-2,3-dideoxy-2-acetamido-3-acetamidino-alpha-D-mannuronic acid; UDP-2-acetamido-4-(D-alanylamino)-2,4,6-trideoxy-alpha-D-glucopyranose; UDP-2-acetamido-4-(D-alanylamino)-2,4,6-trideoxy-alpha-D-mannopyranose; 2-Acetamido-4-(D-alanylamino)-2,4,6-trideoxy-D-mannopyranose; 5-N-Acetyl-7-N-(D-alanyl)-legionaminic acid; CMP-5-N-acetyl-7-N-(D-alanyl)-legionaminic acid; UDP-2,4-diacetamido-2,4,6-trideoxy-beta-L-idose; UDP-2,4-diacetamido-2,4,6-trideoxy-beta-L-gulose; 2,4-Diacetamido-2,4,6-trideoxy-beta-L-gulose; 5,7-Diacetamido-3,5,7,9-tetradeoxy-L-glycero-D-galacto-non-2-ulosonic acid; CMP-5,7-diacetamido-3,5,7,9-tetradeoxy-L-glycero-D-galacto-non-2-ulosonic acid; dTDP-3-acetamido-3,6-dideoxy-alpha-D-glucose; UDP-2-acetamido-2,6-dideoxy-beta-L-mannose; UDP-2-acetamido-2,6-dideoxy-beta-L-glucose; UDP-2-acetamido-2,6-dideoxy-alpha-D-galactose; UDP-2-acetamido-2,6-dideoxy-alpha-D-glucose; UDP-2,6-dideoxy-2-acetamidino-beta-L-galactose; UDP-4-amino-4,6-dideoxy-N-acetyl-beta-L-idosamine; GDP-N-formyl-alpha-D-perosamine; UDP-2-acetamido-4-amino-2,4,6-trideoxy-D-galactose; UDP-2-acetamido-2-deoxy-L-altruronic acid

Modules complete in this genome:
CMP-Neu5Ac biosynthesis, bacteria, UDP-GlcNAc => CMP-Neu5Ac (M00922)

Related pathways:
Amino sugar and nucleotide sugar metabolism
